# Chromatin organisation > post-translational histone modification > histone phosphorylation > protein kinase (Haspin)

Organism: Triticum turgidum
Source: MapMan bin assignment (PLAZA 5.0)

Genes assigned to this bin (2):
- TRITD2Bv1G057750
- TRITD2Av1G043700

Identifier: 12.3.5.3
Parent bin: Chromatin organisation > post-translational histone modification > histone phosphorylation
